Phosphatidylethanolamine biosynthesis in Streptomyces griseofuscus

Class: Phospholipid metabolism. Proteins placed by automatic annotation (unreviewed entries).

Sub-pathway: phosphatidylethanolamine from CDP-diacylglycerol
Step 2 of 2: phosphatidylserine decarboxylase (EC 4.1.1.65). Genes: psd (CQW44_20100, A0A1X4GXS1)
  a 1,2-diacyl-sn-glycero-3-phospho-L-serine + H(+) = a 1,2-diacyl-sn-glycero-3-phosphoethanolamine + CO2 [RHEA:20828]
